Organism: Gelidibacter algens. Proteins placed by automatic annotation (unreviewed entries).

Member: phosphatidylglycerol--prolipoprotein diacylglyceryl transferase (EC 2.5.1.145). Genes: lgt (LX77_03013, A0A1A7QSC9)
  L-cysteinyl-[prolipoprotein] + a 1,2-diacyl-sn-glycero-3-phospho-(1'-sn-glycerol) = an S-1,2-diacyl-sn-glyceryl-L-cysteinyl-[prolipoprotein] + sn-glycerol 1-phosphate + H(+) [RHEA:56712]

Pathway: lipoprotein biosynthesis (diacylglyceryl transfer) (protein modification) in Gelidibacter algens.
